Clusters of the STRING functional association network
Organism: Callithrix jacchus
Each line gives the genes, then the name.

SNX32, SNX1, SNX5, VPS29, VPS26A, SNX3, SNX7, SNX30, ENSCJAP00000054748, SNX6, SNX2, VPS26B, SNX12, ENSCJAP00000066698, SNX27, ENSCJAP00000072057, VPS35, ENSCJAP00000076647, FKBP15 -> Retromer complex, and Sorting nexin-5/6/32
SNX32, SNX1, SNX5, VPS29, VPS26A, SNX3, ENSCJAP00000054748, SNX6, SNX2, VPS26B, SNX12, SNX27, ENSCJAP00000072057, VPS35 -> Retromer complex, and Sorting nexin-5/6/32
WDR6, TRMT1, METTL1, TRMT61B, TRMT2A, TRMT9B, THADA, WDR4, DUS3L, TRMT61A, TRMT112, DUS1L, TRMT6, PUS7, NOX1, N6AMT1, MRM2, FTSJ1, NSUN2, TRMT11 -> tRNA methylation, and DUS-like, FMN-binding domain
VPS29, VPS26A, VPS26B, ENSCJAP00000072057, VPS35 -> Vacuolar protein sorting-associated protein 26 , and Retromer, cargo-selective complex
SNX32, SNX1, SNX5, SNX6, SNX2 -> Sorting nexin/Vps5-like, C-terminal
WDR6, TRMT1, METTL1, TRMT61B, TRMT2A, THADA, WDR4, DUS3L, TRMT61A, TRMT6, PUS7, NOX1, MRM2, FTSJ1, NSUN2 -> Mixed, incl. tRNA methyltransferase complex, and tRNA (m5U54) methyltransferase activity
TRMT1, METTL1, TRMT61B, TRMT2A, WDR4, DUS3L, TRMT61A, TRMT6, PUS7, NSUN2 -> tRNA methyltransferase complex, and tRNA stabilization
ARID5A, WASHC5, WASHC3, WASHC4, F7ANQ8_CALJA, F7IJU6_CALJA, LOC100412999, LOC100396917, ENSCJAP00000076753, ENSCJAP00000076796 -> WASH complex
WASHC5, WASHC3, WASHC4, F7IJU6_CALJA, ENSCJAP00000076796 -> WASH complex
METTL1, TRMT61B, WDR4, TRMT61A, TRMT6 -> tRNA methyltransferase complex
TBC1D10C, TBC1D15, BCKDK, DENND6B, TBC1D17, DDX59, SLC24A3, MAP4K5, DENND1A, TBC1D10B, DENND5B, RAB35, CCDC121, RUSC2, DENND4B, TSPAN18, DENND5A, DENND2B, PROCA1, MAP4K1, MAP4K3, DENND1C, ITFG1, TBC1D13, TBC1D8, HECA, BANP, DENND3, ENSCJAP00000060580, ACAP2, DENND1B, TBC1D22B, TBC1D19, TBATA, GPR171, ENSCJAP00000074259, MICAL1, DNAJC27 -> Mixed, incl. Domain always found upstream of DENN domain, found in a variety of signalling proteins, and Rab-GAP-TBC domain
DENND6B, DENND1A, TBC1D10B, RAB35, RUSC2, DENND4B, DENND5A, DENND2B, DENND1C, BANP, DENND3, ENSCJAP00000060580, ACAP2, DENND1B, TBATA, ENSCJAP00000074259, MICAL1 -> Mixed, incl. Domain always found upstream of DENN domain, found in a variety of signalling proteins, and Sulfur oxidation
DENND1A, TBC1D10B, RAB35, DENND4B, DENND5A, DENND2B, DENND1C, ENSCJAP00000060580, DENND1B, ENSCJAP00000074259 -> dDENN domain, and Anchored component of synaptic vesicle membrane
DENND1A, TBC1D10B, RAB35, DENND1C, DENND1B -> DENN domain-containing protein 1A/1B/1C, and Anchored component of synaptic vesicle membrane
DENND6B, RUSC2, BANP, ACAP2, MICAL1 -> Mixed, incl. Sulfur oxidation, and DENND6
TBC1D10C, TBC1D15, BCKDK, TBC1D17, DDX59, MAP4K5, CCDC121, TSPAN18, PROCA1, MAP4K1, MAP4K3, TBC1D13, TBC1D8, HECA, TBC1D22B, TBC1D19, GPR171, DNAJC27 -> Mixed, incl. MAP kinase kinase kinase kinase activity, and Rab-GAP-TBC domain
DDX59, TSPAN18, MAP4K3, HECA, GPR171, DNAJC27 -> Mixed, incl. MAP kinase kinase kinase kinase activity, and HIT zinc finger
TBC1D10C, TBC1D15, TBC1D17, CCDC121, TBC1D13, TBC1D8, TBC1D19 -> Mixed, incl. Small G protein signalling modulator 1/2, Rab-binding domain, and Gamma-glutamyl-peptidase activity
PLEKHA4, GLTP, SNX20, TACC1, TNIK, SORBS2, NKIRAS1, PKD2, CYS1, PKHD1, MINK1, ENPP5, PTPN4, TLCD5, MAP11, H9KXT5_CALJA, PLEKHA8, C7orf41, CDC37L1, PLEKHA3, MAP4K4, MAP10, TACC2, ENSCJAP00000071648, ENSCJAP00000073082 -> Mixed, incl. Ceramide 1-phosphate binding, and Domain found in NIK1-like kinases, mouse citron and yeast ROM1, ROM2
TNIK, SORBS2, NKIRAS1, PKD2, CYS1, PKHD1, MINK1, ENPP5, PTPN4, TLCD5, MAP11, H9KXT5_CALJA, CDC37L1, MAP4K4, MAP10 -> Mixed, incl. Domain found in NIK1-like kinases, mouse citron and yeast ROM1, ROM2, and Cdc37 Hsp90 binding domain
NKIRAS1, ENPP5, PTPN4, MAP11, CDC37L1, MAP10 -> Mixed, incl. Cdc37 Hsp90 binding domain, and PTPN3/4, FERM domain C-lobe
TNIK, SORBS2, MINK1, TLCD5, H9KXT5_CALJA, MAP4K4 -> Domain found in NIK1-like kinases, mouse citron and yeast ROM1, ROM2, and SoHo domain
GLTP, SNX20, PLEKHA8, C7orf41, PLEKHA3, ENSCJAP00000071648, ENSCJAP00000073082 -> Ceramide 1-phosphate binding, and Sorting nexin SNX20/SNX21
WIPI1, AMBRA1, CTDSPL2, ATG2A, MAP1A, PIK3R4, ATG5, ATG4D, F7IR02_CALJA, EPG5, TECPR2, ATG9A, ULK2, BECN1, WDFY4, F6T980_CALJA, RB1CC1, ATG16L2, TBC1D12, ATG4C, WDR45B, ATG101, WIPI2, MAP1LC3A, ATG14, ATG13, ATG9B, F6ZCE1_CALJA, ATG3, STK35, BECN2, WDR45, ATG4B, ATG7, VMP1, GABARAP, NRBF2, UVRAG, PIK3C3, GABARAPL2, ATG12, GABARAPL1, MAP1LC3B, ENSCJAP00000061335, ULK3, ENSCJAP00000064433, ATG10, ATG2B, NBR1, ULK1, TP53INP2, MAP1LC3C, WDFY2, PDIK1L, ENSCJAP00000074154, ENSCJAP00000074961, ENSCJAP00000075681, ATG16L1 -> Autophagosome assembly, and Autophagy
WIPI1, AMBRA1, CTDSPL2, ATG2A, MAP1A, PIK3R4, ATG5, ATG4D, F7IR02_CALJA, EPG5, TECPR2, ATG9A, ULK2, BECN1, RB1CC1, ATG16L2, ATG4C, WDR45B, ATG101, WIPI2, MAP1LC3A, ATG14, ATG13, ATG9B, F6ZCE1_CALJA, ATG3, STK35, BECN2, WDR45, ATG4B, ATG7, GABARAP, NRBF2, UVRAG, PIK3C3, GABARAPL2, ATG12, GABARAPL1, MAP1LC3B, ULK3, ENSCJAP00000064433, ATG10, ATG2B, NBR1, ULK1, MAP1LC3C, PDIK1L, ENSCJAP00000074961, ENSCJAP00000075681, ATG16L1 -> Autophagy - other, and Phagophore assembly site
WIPI1, AMBRA1, ATG2A, PIK3R4, ATG5, ATG4D, F7IR02_CALJA, ATG9A, ULK2, BECN1, RB1CC1, ATG16L2, ATG4C, ATG101, WIPI2, MAP1LC3A, ATG14, ATG13, ATG9B, F6ZCE1_CALJA, ATG3, STK35, BECN2, WDR45, ATG4B, ATG7, GABARAP, NRBF2, UVRAG, PIK3C3, GABARAPL2, ATG12, GABARAPL1, MAP1LC3B, ULK3, ENSCJAP00000064433, ATG10, ATG2B, NBR1, ULK1, MAP1LC3C, ENSCJAP00000074961, ENSCJAP00000075681, ATG16L1 -> Autophagy - other, and Autophagy
WIPI1, AMBRA1, PIK3R4, ATG5, ATG4D, F7IR02_CALJA, ULK2, BECN1, RB1CC1, ATG16L2, ATG4C, ATG101, WIPI2, MAP1LC3A, ATG14, ATG13, F6ZCE1_CALJA, ATG3, STK35, BECN2, ATG4B, ATG7, GABARAP, NRBF2, UVRAG, PIK3C3, GABARAPL2, ATG12, GABARAPL1, MAP1LC3B, ULK3, ENSCJAP00000064433, ATG10, NBR1, ULK1, MAP1LC3C, ENSCJAP00000075681, ATG16L1 -> Autophagy, and Phosphatidylinositol 3-kinase complex, class III
WIPI1, AMBRA1, PIK3R4, ATG5, ATG4D, ULK2, BECN1, RB1CC1, ATG16L2, ATG4C, ATG101, WIPI2, MAP1LC3A, ATG14, ATG13, F6ZCE1_CALJA, ATG3, BECN2, ATG4B, ATG7, GABARAP, NRBF2, UVRAG, PIK3C3, GABARAPL2, ATG12, GABARAPL1, MAP1LC3B, ATG10, NBR1, ULK1, MAP1LC3C, ATG16L1 -> Autophagy - other, and Phosphatidylinositol 3-kinase complex, class III
WIPI1, ATG5, ATG4D, ATG16L2, ATG4C, WIPI2, MAP1LC3A, F6ZCE1_CALJA, ATG3, ATG4B, ATG7, GABARAP, GABARAPL2, ATG12, GABARAPL1, MAP1LC3B, NBR1, MAP1LC3C, ATG16L1 -> Autophagy, and Autophagy protein 16 (ATG16)
WIPI1, ATG5, ATG16L2, WIPI2, ATG3, ATG7, GABARAPL2, ATG12, GABARAPL1, NBR1, ATG16L1 -> Atg12-Atg5-Atg16 complex, and Autophagy of nucleus
ATG5, ATG3, ATG7, GABARAPL2, ATG12, ATG16L1 -> Atg12-Atg5-Atg16 complex, and Cellular response to nitrogen levels
PIK3R4, ULK2, RB1CC1, ATG101, ATG14, ATG13, BECN2, NRBF2, PIK3C3, ULK1 -> Phosphatidylinositol 3-kinase complex, class III, and Atg1/ULK1 kinase complex
ULK2, RB1CC1, ATG101, ATG13, BECN2 -> Atg1/ULK1 kinase complex, and Atg6/Beclin
BNIP3L, STEAP3, ENSCJAP00000070721, ENSCJAP00000073684, ENSCJAP00000078398 -> BNIP3, and Cupric reductase activity
GGNBP2, RSC1A1, DDI2, GDPGP1, DDI1 -> DNA damage inducible protein 1 ubiquitin-like domain, and Negative regulation of nucleobase-containing compound transport
RUBCN, PYHIN1, APOL6, PXK, C22orf39, ENSCJAP00000076923 -> Mixed, incl. HIN-200 family, and Apolipoprotein L
CALCOCO2, TAX1BP1, LGALS8, LGALS12, TBKBP1, EFCAB2, RNF11 -> Mixed, incl. Lymphatic endothelial cell migration, and Calcium binding and coiled-coil domain (CALCOCO1) like
CHMP2A, CHMP4C, RHPN2, HGS, LRRC57, CHMP6, CC2D1A, TM9SF1, MVB12B, AXDND1, UBAP1, STAM, GLIS3, PDCD6IP, F7DRL9_CALJA, VPS25, ZFYVE1, IST1, CHMP4B, VTA1, ZFYVE19, VPS28, CC2D1B, UBAP1L, BROX, CHMP5, CHMP1A, VPS37A, MVB12A, VPS37B, C16orf70, STAM2, TSG101, VPS4B, SNF8, CHMP2B, BCAS3, ABCC5, FIGNL2, ENSCJAP00000064265, FIGN, ENSCJAP00000067141, SOX4, CHMP3, CHMP7, ENSCJAP00000070346, CHMP4A, VPS37D, C17orf75, VPS4A, VPS37C, ENSCJAP00000078338 -> Endosomal Sorting Complex Required For Transport (ESCRT), and BRO1 domain
CHMP2A, CHMP4C, RHPN2, HGS, LRRC57, CHMP6, CC2D1A, TM9SF1, MVB12B, UBAP1, STAM, PDCD6IP, F7DRL9_CALJA, VPS25, IST1, CHMP4B, VTA1, ZFYVE19, VPS28, CC2D1B, UBAP1L, BROX, CHMP5, CHMP1A, VPS37A, MVB12A, VPS37B, STAM2, TSG101, VPS4B, SNF8, CHMP2B, FIGNL2, ENSCJAP00000064265, FIGN, ENSCJAP00000067141, SOX4, CHMP3, CHMP7, ENSCJAP00000070346, CHMP4A, VPS37D, C17orf75, VPS4A, VPS37C, ENSCJAP00000078338 -> Endosomal Sorting Complex Required For Transport (ESCRT), and BRO1 domain
CHMP2A, CHMP4C, HGS, CHMP6, CC2D1A, TM9SF1, MVB12B, STAM, PDCD6IP, VPS25, IST1, CHMP4B, VTA1, VPS28, CC2D1B, BROX, CHMP5, CHMP1A, VPS37A, MVB12A, VPS37B, STAM2, TSG101, VPS4B, SNF8, CHMP2B, FIGNL2, ENSCJAP00000064265, FIGN, ENSCJAP00000067141, CHMP3, CHMP7, CHMP4A, VPS37D, C17orf75, VPS4A, VPS37C, ENSCJAP00000078338 -> ESCRT complex, and Sealing of the nuclear envelope (NE) by ESCRT-III
